Enzyme classification > EC_2 transferases > EC_2.8 transferase transferring sulfur-containing group
Selaginella moellendorffii, MapMan bin assignment (PLAZA 5.0)

Identifier: 50.2.8
Parent bin: Enzyme classification > EC_2 transferases

Genes assigned to this bin (1):
- SMO365G0047
